MapMan bin: Protein homeostasis > ubiquitin-proteasome system > ubiquitin-fold protein conjugation > RUB/NEDD8 conjugation (neddylation) > RUB activating E1 heterodimer
Species: Erigeron canadensis
Database: MapMan bin assignment (PLAZA 5.0)
Identifier: 19.2.2.3.2
Parent bin: Protein homeostasis > ubiquitin-proteasome system > ubiquitin-fold protein conjugation > RUB/NEDD8 conjugation (neddylation)
Child terms with annotated genes: Protein homeostasis > ubiquitin-proteasome system > ubiquitin-fold protein conjugation > RUB/NEDD8 conjugation (neddylation) > RUB activating E1 heterodimer > large component ECR1 (1); Protein homeostasis > ubiquitin-proteasome system > ubiquitin-fold protein conjugation > RUB/NEDD8 conjugation (neddylation) > RUB activating E1 heterodimer > small component AXR1/AXL (1)

Protein homeostasis > ubiquitin-proteasome system > ubiquitin-fold protein conjugation > RUB/NEDD8 conjugation (neddylation) > RUB activating E1 heterodimer > large component ECR1 (1):
ECA236G3497

Protein homeostasis > ubiquitin-proteasome system > ubiquitin-fold protein conjugation > RUB/NEDD8 conjugation (neddylation) > RUB activating E1 heterodimer > small component AXR1/AXL (1):
- ECA232G2998
